# Tryptophan metabolism - Caloramator sp. E03
KEGG pathway cale00380
Organism: Caloramator sp. E03 (Prokaryotes > Bacteria > Clostridia > Caloramator)
The steps and any description are KEGG's general ones. This genome's genes are matched to them by orthology.
Class: Metabolism > Amino acid metabolism

## Reactions
3-Hydroxykynurenamine => 4,8-Dihydroxyquinoline. 3-Hydroxykynurenamine + Oxygen <=> 4,8-Dihydroxyquinoline + Ammonia + Hydrogen peroxide (R04907, EC 1.4.3.4). Catalysed by monoamine oxidase: FDN13_05895.
2-Oxoadipate => Glutaryl-CoA. 2-Oxoadipate + CoA + NAD+ <=> Glutaryl-CoA + CO2 + NADH + H+ (R01933, EC 1.2.1.-). Catalysed by dihydrolipoyl dehydrogenase: lpdA (FDN13_08415).
Acetoacetyl-CoA => Acetyl-CoA. 2 Acetyl-CoA <=> CoA + Acetoacetyl-CoA (R00238, EC 2.3.1.9). Catalysed by acetyl-CoA C-acetyltransferase: FDN13_06070, FDN13_09370.
5-Hydroxykynurenamine => 4,6-Dihydroxyquinoline. 5-Hydroxykynurenamine + H2O + Oxygen <=> 4,6-Dihydroxyquinoline + Ammonia + Hydrogen peroxide + H2O (R04908, EC 1.4.3.4). Catalysed by monoamine oxidase: FDN13_05895.
Serotonin => 5-Hydroxyindoleacetaldehyde. Serotonin + H2O + Oxygen <=> 5-Hydroxyindoleacetaldehyde + Ammonia + Hydrogen peroxide (R02908, EC 1.4.3.4). Catalysed by monoamine oxidase: FDN13_05895.
Tryptamine => Indole-3-acetaldehyde. Tryptamine + H2O + Oxygen <=> Indole-3-acetaldehyde + Ammonia + Hydrogen peroxide (R02173, EC 1.4.3.4). Catalysed by monoamine oxidase: FDN13_05895.
